Artificial reactions in Seriola dumerili
Subsystem of 41447 (GEMsforTrophicLevels), a genome-scale metabolic model of Seriola dumerili. It holds 18 reactions.

reaction | equation | compartment | EC | gene rule | PMID
HMR_9725 | NADP+ [cytosol] + NADPH [nucleus] ⇌ NADP+ [nucleus] + NADPH [cytosol] | several | - | - | -
vitaminA | 11-cis-retinol [cytosol] + 18-hydroxy-all-trans-retinoate [cytosol] + 18-hydroxy-all-trans-retinoate [endoplasmic reticulum] + 4-hydroxyvitamin A1 [cytosol] + 4-hydroxyvitamin A1 [endoplasmic reticulum] + 4-OH-13-cis-retinal [cytosol] + 4-OH-13-cis-retinal [endoplasmic reticulum] + 4-OH-retinal [cytosol] + 4-OH-retinal [endoplasmic reticulum] + 4-oxo-13-cis-retinoate [endoplasmic reticulum] + 4-oxo-9-cis-retinal [cytosol] + 4-oxo-9-cis-retinal [endoplasmic reticulum] + 4-oxo-9-cis-retinoyl-beta-glucuronide [cytosol] + 4-oxo-9-cis-retinoyl-beta-glucuronide [endoplasmic reticulum] + 4-oxo-all-trans-retinoate [cytosol] + 4-oxo-all-trans-retinoate [endoplasmic reticulum] + 4-oxoretinol [cytosol] + 5,8-epoxy-13-cis-retinoate [cytosol] + 9-cis-retinol [cytosol] + N-retinylidene-N-retinylethanolamine [cytosol] → vitamin A derivatives [cytosol] | several | - | - | -
cofactors_vitamins | [protein]-N6-(lipoyl)lysine [cytosol] + biotin [cytosol] + CoA [cytosol] + cobamide-coenzyme [mitochondria] + cytochrome-C [mitochondria] + FADH2 [cytosol] + L-carnitine [cytosol] + NADH [cytosol] + NADPH [cytosol] + riboflavin [cytosol] + tetrahydrobiopterin [cytosol] + THF [cytosol] + ubiquinol [mitochondria] + 0.1 vitamin A derivatives [cytosol] + 0.1 vitamin D derivatives [cytosol] + 0.1 vitamin E derivatives [cytosol] → cofactors and vitamins [cytosol] | several | - | - | -
biomass_components | alanine [cytosol] + arginine [cytosol] + asparagine [cytosol] + aspartate [cytosol] + cholesterol [cytosol] + cholesterol-ester pool [endoplasmic reticulum] + CL pool [cytosol] + cysteine [cytosol] + DNA [nucleus] + DNA-5-methylcytosine [nucleus] + glutamate [cytosol] + glutamine [cytosol] + glycine [cytosol] + histidine [cytosol] + isoleucine [cytosol] + leucine [cytosol] + lipid droplet [cytosol] + lysine [cytosol] + methionine [cytosol] + phenylalanine [cytosol] + phosphatidate-LD-TAG pool [cytosol] + PI pool [cytosol] + proline [cytosol] + RNA [cytosol] + serine [cytosol] + SM pool [cytosol] + threonine [cytosol] + tryptophan [cytosol] + tyrosine [cytosol] + valine [cytosol] + glycogen [cytosol] + cofactors and vitamins [cytosol] → biomass [cytosol] | several | - | - | - Closed in the default model.
biomass_HMR_RenalCancer: HMR Biomass Renal Cancer Reaction | 0.0031466 1,2-diacylglycerol-LD-TAG pool [cytosol] + 0.0012642 2-lysolecithin pool [cytosol] + 0.11871 alanine [cytosol] + 0.0009274 arginine [cytosol] + 0.012056 asparagine [cytosol] + 0.69277 aspartate [cytosol] + 0.0082708 cholesterol [cytosol] + 0.0065713 cholesterol-ester pool [endoplasmic reticulum] + 0.00057356 CL pool [cytosol] + 0.0012056 cysteine [cytosol] + 0.007581 DNA [nucleus] + 0.16786 glutamate [cytosol] + 0.19104 glutamine [cytosol] + 0.13911 glycine [cytosol] + 0.028749 histidine [cytosol] + 0.0037096 isoleucine [cytosol] + 0.011129 leucine [cytosol] + 0.009274 lysine [cytosol] + 0.0018548 methionine [cytosol] + 0.017171 PC-LD pool [cytosol] + 0.020051 PE-LD pool [cytosol] + 0.0037096 phenylalanine [cytosol] + 0.016414 phosphatidate-LD-TAG pool [cytosol] + 0.0030972 PI pool [cytosol] + 0.017992 proline [cytosol] + 0.005891 PS-LD pool [cytosol] + 0.0308145 RNA [cytosol] + 0.037096 serine [cytosol] + 0.0024143 SM pool [cytosol] + 0.027482 TAG-LD pool [cytosol] + 0.020403 threonine [cytosol] + 0.0009274 tryptophan [cytosol] + 0.0055644 tyrosine [cytosol] + 0.012056 valine [cytosol] + 0.26551 glycogen [cytosol] + 0.001 cofactors and vitamins [cytosol] + 0.0038601 1-acylglycerol-3P pool [cytosol] → biomass [cytosol] | several | 2.5.1.18 | - | - Closed in the default model.
vitaminD | 24-oxo-1alpha,23,25-trihydroxyvitamin D3 [cytosol] + 24-oxo-1alpha,23,25-trihydroxyvitamin D3 [mitochondria] + 25-hydroxyvitamin D3-26,23-lactone [cytosol] + 25-hydroxyvitamin D3-26,23-lactone [mitochondria] → vitamin D derivatives [cytosol] | several | - | - | -
vitaminE | 3-carboxy-alpha-chromanol + gamma-CEHC-glucuronide → vitamin E derivatives | cytosol | - | - | -
xenobiotics | (1aalpha,2beta,3alpha,11calpha)-1a,2,3,11c-tetrahydro-6,11-dimethylbenzo[6,7]phenanthro[3,4-b]oxirene-2,3-diol [cytosol] + (1R)-hydroxy-(2R)-glutathionyl-1,2-dihydronaphthalene [cytosol] + (1S)-hydroxy-(2S)-glutathionyl-1,2-dihydronaphthalene [cytosol] + 1,2-dihydroxy-3,4-epoxy-1,2,3,4-tetrahydronaphthalene [cytosol] + 1,2-naphthoquinone [cytosol] + 1,4-naphthoquinone [cytosol] + 1-naphthylamine [cytosol] + 1-nitro-5,6-dihydroxy-dihydronaphthalene [cytosol] + 1-nitro-5-glutathionyl-6-hydroxy-5,6-dihydronaphthalene [cytosol] + 1-nitro-5-hydroxy-6-glutathionyl-5,6-dihydronaphthalene [cytosol] + 1-nitro-7-glutathionyl-8-hydroxy-7,8-dihydronaphthalene [cytosol] + 1-nitro-7-hydroxy-8-glutathionyl-7,8-dihydronaphthalene [cytosol] + 2,2-dichloro-1,1-ethanediol [cytosol] + 2,3-dihydro-2-S-glutathionyl-3-hydroxy bromobenzene [cytosol] + 2-bromophenol [cytosol] + 3,4-dihydro-3-hydroxy-4-S-glutathionyl bromobenzene [cytosol] + 3-succinoylpyridine [cytosol] + 4-(methylnitrosamino)-1-(1-oxido-3-pyridinyl)-1-butanone [cytosol] + 4-(methylnitrosamino)-1-(3-pyridyl)-1-butanol glucuronide [cytosol] + 4-(methylnitrosamino)-1-(3-pyridyl-N-oxide)-1-butanol [cytosol] + 4,5-dihydro-4-hydroxy-5-S-glutathionyl-benzo[a]pyrene [cytosol] + 4-bromo-3,5-cyclohexadiene-1,2-dione [cytosol] + 6-[2,3-dihydroxy-1-(hydroxymethyl)propyl]-1,2-dihydro-7-hydroxy-9-methoxy-cyclopenta[c][1]benzopyran-3,4-dione [cytosol] + 7,8-dihydro-7-hydroxy-8-S-glutathionyl-benzo[a]pyrene [cytosol] + 7-hydroxymethyl-12-methylbenz[a]anthracene sulfate [cytosol] + 9-hydroxybenzo[a]pyrene-4,5-oxide [cytosol] + aflatoxin B1-endo-8,9-epoxide [cytosol] + aflatoxin B1-exo-8,9-epoxide-GSH [cytosol] + aflatoxin M1-8,9-epoxide [cytosol] + aflatoxin Q1 [cytosol] + benzo[a]pyrene-7,8-dihydrodiol-9,10-oxide [cytosol] + dichloroacetate [cytosol] + gamma-hydroxy-3-pyridinebutanoate [cytosol] + 2 hydrobromic acid [cytosol] + hydrochloride [cytosol] + nitrogen [cytosol] + NNAL-N-glucuronide [cytosol] + N-nitrosomethanamine [cytosol] + S-(1,2-dichlorovinyl)glutathione [cytosol] + S-(2,2-dichloro-1-hydroxy)ethyl glutathione [cytosol] + S-(2-hydroxyethyl)glutathione [cytosol] + trans-5,6-dihydro-5,6-dihydroxy-7,12-dimethylbenz[a]anthracene [cytosol] + trichloroethanol glucuronide [cytosol] → xenobiotics [extracellular] | several | - | - | -
arachidonates | (11R)-HPETE [cytosol] + (13E)-11alpha-hydroxy-9,15-dioxoprost-13-enoate [cytosol] + (13E)-tetranor-16-carboxy-LTE4 [peroxisome] + (18R)-hydroxy-(5Z,8Z,11Z,14Z,16E)-eicosapentaenoic acid [cytosol] + 10,11-dihydro-12R-hydroxy-LTC4 [cytosol] + 10,11-dihydro-12R-hydroxy-LTC4 [mitochondria] + 10,11-dihydro-12R-hydroxy-LTC4 [peroxisome] + 10-HETE [cytosol] + 10-HETE [endoplasmic reticulum] + 10-hydroxy-octadec-(12Z)-enoate-9-beta-D-glucuronide [cytosol] + 10-hydroxy-octadec-(12Z)-enoate-9-beta-D-glucuronide [endoplasmic reticulum] + 11,12,15-THETA [cytosol] + 11,12-DHET [cytosol] + 11,12-dihydroxy-(5E,7E,9E,14Z)-eicosatetraenoate [cytosol] + 11,14,15-THETA [cytosol] + 11,15-cyclo-8,12,14-trihydroxy-(5Z,9E)-eicosadienoic acid [cytosol] + 11beta-hydroxyandrost-4-ene-3,17-dione [cytosol] + 11beta-hydroxyandrost-4-ene-3,17-dione [mitochondria] + 11beta-hydroxyandrost-4-ene-3,17-dione [endoplasmic reticulum] + 11-dehydro-thromboxane B2 [cytosol] + 11-HETE [cytosol] + 11-HpODE [cytosol] + 11-trans-LTE4 [cytosol] + 12(R)-HPETE [cytosol] + 12(S)-HHT [cytosol] + 12,20-diHETE [cytosol] + 12,20-diHETE [endoplasmic reticulum] + 12,20-dioxo-LTB4 [cytosol] + 12-epi-LTB4 [cytosol] + 12-hetre [cytosol] + 12-hydroperoxyeicosatetraenoate-glyceryl-ester [cytosol] + 12-hydroxy-13-O-D-glucuronoside-octadec-(9Z)-enoate [cytosol] + 12-hydroxy-13-O-D-glucuronoside-octadec-(9Z)-enoate [endoplasmic reticulum] + 12-hydroxy-arachidonate [endoplasmic reticulum] + 12-O-D-glucuronoside-13-hydroxyoctadec-(9Z)-enoate [cytosol] + 12-O-D-glucuronoside-13-hydroxyoctadec-(9Z)-enoate [endoplasmic reticulum] + 12-oxo-10,11-dihydro-20-COOH-LTB4 [cytosol] + 12-oxo-10,11-dihydro-20-COOH-LTB4 [endoplasmic reticulum] + 12-oxo-c-LTB3 [endoplasmic reticulum] + 12-oxoETE [cytosol] + 13(S)-HODE [cytosol] + 13,14-dihydro-15-keto-PGD2 [cytosol] + 13,14-dihydro-lipoxin A4 [cytosol] + 13-cis-retinoyl-beta-D-glucuronide [endoplasmic reticulum] + 13-HETE [cytosol] + 14,15-DHET [cytosol] + 14,15-EET [endoplasmic reticulum] + 15(S)-HEPE [cytosol] + 15(S)-HETrE [cytosol] + 15-deoxy-delta-12,14-PGD2 [cytosol] + 15-deoxy-delta-12,14-PGJ2 [cytosol] + 15-deoxy-PGD2 [cytosol] + 15-epi-lipoxin A4 [cytosol] + 15-epi-lipoxin A4 [peroxisome] + 15-epi-lipoxin A4 [endoplasmic reticulum] + 15-epi-lipoxin A5 [cytosol] + 15-epi-lipoxin A5 [peroxisome] + 15-epi-lipoxin A5 [endoplasmic reticulum] + 15-epi-lipoxin B4 [cytosol] + 15-epi-lipoxin B4 [peroxisome] + 15-epi-lipoxin B4 [endoplasmic reticulum] + 15-epi-lipoxin B5 [cytosol] + 15-epi-lipoxin B5 [peroxisome] + 15-epi-lipoxin B5 [endoplasmic reticulum] + 15-keto-prostaglandin F2alpha [cytosol] + 15-oxo-prostaglandin E2-glyceryl ester [cytosol] + 16(R)-HETE [cytosol] + 16,18-oxo-18-CoA-dinor-LTE4 [peroxisome] + 17-HETE [cytosol] + 18-COOH-LTB4 [mitochondria] + 18-COOH-LTE4 [peroxisome] + 18-HETE [cytosol] + 18-hydroxy-arachidonate [endoplasmic reticulum] + 19(S)-HETE [cytosol] + 20-hydroxy-5S-HETE [cytosol] + 20-hydroxy-LTB5 [cytosol] + 20-hydroxy-LTB5 [endoplasmic reticulum] + 20-OH-hepoxilin A3 [cytosol] + 20-OH-hepoxilin A3 [endoplasmic reticulum] + 20-trihydroxy-LTB4 [cytosol] + 3(S),10(R)-OH-octadeca-6-trans-4,12-cis-trienoate [mitochondria] + 3(S),10(R)-OH-octadeca-6-trans-4,12-cis-trienoate [peroxisome] + 5(S),6(S)-epoxy-15(R)-HEPE [nucleus] + 5(S)-HEPE [peroxisome] + 5(S)-HpEPE [nucleus] + 5,12,18R-TriHEPE [cytosol] + 5,12,20-TriHETE [cytosol] + 5,12-dihydroxy-(6E)-LTB5 [cytosol] + 5,15-DiHETE [cytosol] + 5,6-DHET [cytosol] + 5,6-EET [endoplasmic reticulum] + 5,6-epoxy-(8Z)-tetradecenoic acid [cytosol] + 5-oxo-12(R)-hydroxy-eicosa-(8E,10E,14Z)-trienoyl-CoA [cytosol] + 5-oxo-12(R)-hydroxy-eicosa-(8E,10E,14Z)-trienoyl-CoA [endoplasmic reticulum] + 5-oxo-12(S)-hydroxy-eicosa-(8E,10E,14Z)-trienoyl-CoA [cytosol] + 5-oxo-12(S)-hydroxy-eicosa-(8E,10E,14Z)-trienoyl-CoA [endoplasmic reticulum] + 6,7-dihydro-12-epi-LTB4 [cytosol] + 6,7-dihydro-12-epi-LTB4 [mitochondria] + 6,7-dihydro-12-epi-LTB4 [peroxisome] + 6,7-dihydro-LTB4 [cytosol] + 6,7-dihydro-LTB4 [mitochondria] + 6,7-dihydro-LTB4 [peroxisome] + 6,7-dihydro-LTB4 [endoplasmic reticulum] + 6-oxo-prostaglandin E1 [cytosol] + 6-oxo-prostaglandin F1alpha [endoplasmic reticulum] + 6-trans-12-epi-LTB4 [cytosol] + 6-trans-12-epi-LTB4 [mitochondria] + 6-trans-12-epi-LTB4 [peroxisome] + 6-trans-LTB4 [cytosol] + 6-trans-LTB4 [mitochondria] + 6-trans-LTB4 [peroxisome] + 7-HETE [cytosol] + 8(S)-HETE [cytosol] + 8,9-DHET [cytosol] + 8,9-EET [endoplasmic reticulum] + 8,9-epoxy-(5Z)-tetradecenoic acid [cytosol] + 8-HETE [cytosol] + 9-HETE [cytosol] + hepoxilin A3-c [cytosol] + hepoxilin A3-c [peroxisome] + leukotriene D5 [cytosol] + lipoxin A4 [nucleus] + lipoxin A4 [peroxisome] + lipoxin A4 [endoplasmic reticulum] + lipoxin B4 [peroxisome] + lipoxin B4 [endoplasmic reticulum] + malonic-dialdehyde [cytosol] + N-acetyl-LTE4 [cytosol] + N-acetyl-LTE4 [nucleus] + omega-carboxy-trinor-LTB4 [mitochondria] + omega-carboxy-trinor-LTB4 [peroxisome] + prostaglandin E2 [endoplasmic reticulum] + prostaglandin E3 [nucleus] + prostaglandin H1 [endoplasmic reticulum] + prostaglandin J2 [endoplasmic reticulum] + prostaglandin-PGB2-glyceryl ester [cytosol] + prostaglandin-PGE2-1-glyceryl ester [cytosol] + prostaglandin-PGE2-3-glyceryl ester [cytosol] + S-(11-hydroxy-9-deoxy-delta12-PGD2)-glutathione [cytosol] + S-(11-OH-9-deoxy-delta9,12-PGD2)-glutathione [cytosol] + S-(PGA1)-glutathione [cytosol] + S-(PGA2)-glutathione [cytosol] + S-(PGJ2)-glutathione [cytosol] + trioxilin A3 [cytosol] + trioxilin A3 [peroxisome] + trioxilin A3 [endoplasmic reticulum] + trioxilin B3 [cytosol] → arachidonate derivatives [extracellular] | several | - | - | -
steroids | 16alpha-hydroxyestrone [cytosol] + 16alpha-hydroxyestrone [endoplasmic reticulum] + 19-hydroxytestosterone [endoplasmic reticulum] + 21-hydroxyallopregnanolone [cytosol] + 27alpha-hydroxy-7-dehydrocholesterol [cytosol] + 2-hydroxy-17beta-estradiol-1-S-glutathione [cytosol] + 2-hydroxy-17beta-estradiol-1-S-glutathione [mitochondria] + 2-hydroxy-17beta-estradiol-1-S-glutathione [peroxisome] + 2-hydroxy-17beta-estradiol-1-S-glutathione [endoplasmic reticulum] + 2-hydroxy-17beta-estradiol-4-S-glutathione [cytosol] + 2-hydroxy-17beta-estradiol-4-S-glutathione [mitochondria] + 2-hydroxy-17beta-estradiol-4-S-glutathione [peroxisome] + 2-hydroxy-17beta-estradiol-4-S-glutathione [endoplasmic reticulum] + 2-hydroxy-3-methoxy-17beta-estradiol [cytosol] + 2-hydroxy-3-methoxyestrone [cytosol] + 2-hydroxyestradiol-17beta [lysosome] + 2-hydroxyestradiol-17beta [endoplasmic reticulum] + 2-hydroxyestrone-1-S-glutathione [cytosol] + 2-hydroxyestrone-1-S-glutathione [mitochondria] + 2-hydroxyestrone-1-S-glutathione [peroxisome] + 2-hydroxyestrone-1-S-glutathione [endoplasmic reticulum] + 2-hydroxyestrone-4-S-glutathione [cytosol] + 2-hydroxyestrone-4-S-glutathione [mitochondria] + 2-hydroxyestrone-4-S-glutathione [peroxisome] + 2-hydroxyestrone-4-S-glutathione [endoplasmic reticulum] + 2-methoxyestradiol-17beta [cytosol] + 2-methoxyestrone [cytosol] + 2-methoxyestrone [endoplasmic reticulum] + 3alpha,7alpha,12alpha,25-tetrahydroxy-5beta-cholestane-24-one [endoplasmic reticulum] + 3alpha-hydroxy-5alpha-pregnan-20-one [cytosol] + 3-monoiodo-L-thyronine [endoplasmic reticulum] + 3-O-methyldopa [cytosol] + 4-(2-amino-3-hydroxyphenyl)-4-oxobutanoic acid-O-glucoside [cytosol] + 4-(methylnitrosamino)-1-(1-oxido-3-pyridinyl)-1-butanone [cytosol] + 4,6,7-trihydroxy-1,2,3,4-tetrahydroisoquinoline [cytosol] + 4,6-dihydroxyquinoline [cytosol] + 4,8-dihydroxyquinoline [cytosol] + 4-hydroxy-17beta-estradiol-2-S-glutathione [cytosol] + 4-hydroxy-17beta-estradiol-2-S-glutathione [mitochondria] + 4-hydroxy-17beta-estradiol-2-S-glutathione [peroxisome] + 4-hydroxy-17beta-estradiol-2-S-glutathione [endoplasmic reticulum] + 4-hydroxy-2-nonenal [cytosol] + 4-hydroxyestrone-2-S-glutathione [cytosol] + 4-hydroxyestrone-2-S-glutathione [mitochondria] + 4-hydroxyestrone-2-S-glutathione [peroxisome] + 4-hydroxyestrone-2-S-glutathione [endoplasmic reticulum] + 4-methoxy-17beta-estradiol [cytosol] + 4-methoxyestrone [cytosol] + estrone-2,3-semiquinone [endoplasmic reticulum] + estrone-3,4-semiquinone [endoplasmic reticulum] + methaneselenol [cytosol] → steroids [extracellular] | several | - | - | -
biomass_Recon3D: Generic Human Biomass Reaction | 0.505626 alanine [cytosol] + 0.35926 arginine [cytosol] + 0.279425 asparagine [cytosol] + 0.352607 aspartate [cytosol] + 20.7045 ATP [cytosol] + 0.020401 cholesterol [cytosol] + 0.011658 CL pool [cytosol] + 0.039036 CTP [cytosol] + 0.046571 cysteine [cytosol] + 0.013183 dATP [nucleus] + 0.009442 dCTP [nucleus] + 0.009898 dGTP [nucleus] + 0.013091 dTTP [nucleus] + 0.275194 glucose-6-phosphate [cytosol] + 0.385872 glutamate [cytosol] + 0.325996 glutamine [cytosol] + 0.538891 glycine [cytosol] + 0.036117 GTP [cytosol] + 20.6508 H2O [cytosol] + 0.126406 histidine [cytosol] + 0.286078 isoleucine [cytosol] + 0.545544 leucine [cytosol] + 0.592114 lysine [cytosol] + 0.153018 methionine [cytosol] + 0.154463 PC-LD pool [cytosol] + 0.055374 PE-LD pool [cytosol] + 0.259466 phenylalanine [cytosol] + 0.023315 PI pool [cytosol] + 0.412484 proline [cytosol] + 0.005829 PS-LD pool [cytosol] + 0.392525 serine [cytosol] + 0.017486 SM pool [cytosol] + 0.31269 threonine [cytosol] + 0.013306 tryptophan [cytosol] + 0.159671 tyrosine [cytosol] + 0.053446 UTP [cytosol] + 0.352607 valine [cytosol] + 0.002914 PG-CL pool [cytosol] → 20.6508 ADP [cytosol] + 20.6508 H+ [cytosol] + 20.6508 Pi [cytosol] + biomass [cytosol] | several | - | - | - Closed in the default model.
biomass_maintenance_Recon3D: Biomass maintenance reaction without replication precursors | 0.50563 alanine + 0.35926 arginine + 0.27942 asparagine + 0.35261 aspartate + 20.7045 ATP + 0.020401 cholesterol + 0.011658 CL pool + 0.039036 CTP + 0.046571 cysteine + 0.27519 glucose-6-phosphate + 0.38587 glutamate + 0.326 glutamine + 0.53889 glycine + 0.036117 GTP + 20.6508 H2O + 0.12641 histidine + 0.28608 isoleucine + 0.54554 leucine + 0.59211 lysine + 0.15302 methionine + 0.15446 PC-LD pool + 0.055374 PE-LD pool + 0.25947 phenylalanine + 0.023315 PI pool + 0.41248 proline + 0.005829 PS-LD pool + 0.39253 serine + 0.017486 SM pool + 0.31269 threonine + 0.013306 tryptophan + 0.15967 tyrosine + 0.053446 UTP + 0.35261 valine + 0.002914 PG-CL pool → 20.6508 ADP + 20.6508 H+ + 20.6508 Pi + biomass | cytosol | - | - | - Closed in the default model.
biomass_maintenance_noTrTr_Recon3D: Biomass maintenance reaction without replication, transcription, and translation precursors | 20.7045 ATP + 0.020401 cholesterol + 0.011658 CL pool + 0.27519 glucose-6-phosphate + 20.6508 H2O + 0.15446 PC-LD pool + 0.055374 PE-LD pool + 0.023315 PI pool + 0.005829 PS-LD pool + 0.017486 SM pool + 0.002914 PG-CL pool → 20.6508 ADP + 20.6508 H+ + 20.6508 Pi + biomass | cytosol | - | - | - Closed in the default model.
HMR_10062: Protein pool for biomass reaction | 0.0721 glycyl-tRNA(gly) + 0.0801 L-alanyl-tRNA(ala) + 0.0512 L-arginyl-tRNA(arg) + 0.0375 L-asparaginyl-tRNA(asn) + 0.0556 L-aspartyl-tRNA(asp) + 0.0183 L-cysteinyl-tRNA(cys) + 0.0428 L-glutaminyl-tRNA(gln) + 0.0783 L-glutamyl-tRNA(glu) + 0.0228 L-histidyl-tRNA(his) + 0.0442 L-isoleucyl-tRNA(ile) + 0.0911 L-leucyl-tRNA(leu) + 0.0719 L-lysyl-tRNA(lys) + 0.0222 L-methionyl-tRNA(met) + 0.0368 L-phenylalanyl-tRNA(phe) + 0.051 L-prolyl-tRNA(pro) + 0.0661 L-seryl-tRNA(ser) + 0.0535 L-threonyl-tRNA(thr) + 0.0098 L-tryptophanyl-tRNA(trp) + 0.0281 L-tyrosyl-tRNA(tyr) + 0.0667 L-valyl-tRNA(val) → 0.0801 tRNA(ala) + 0.0512 tRNA(arg) + 0.0375 tRNA(asn) + 0.0556 tRNA(asp) + 0.0183 tRNA(cys) + 0.0428 tRNA(gln) + 0.0783 tRNA(glu) + 0.0721 tRNA(gly) + 0.0228 tRNA(his) + 0.0442 tRNA(ile) + 0.0911 tRNA(leu) + 0.0719 tRNA(lys) + 0.0222 tRNA(met) + 0.0368 tRNA(phe) + 0.051 tRNA(pro) + 0.0661 tRNA(ser) + 0.0535 tRNA(thr) + 0.0098 tRNA(trp) + 0.0281 tRNA(tyr) + 0.0667 tRNA(val) + protein pool biomass | cytosol | - | - | -
biomass_human: Generic human cell biomass reaction | 45 ATP [cytosol] + 0.0267 DNA [nucleus] + 45 H2O [cytosol] + 0.1124 RNA [cytosol] + 0.4062 glycogen [cytosol] + 0.0012 cofactor pool biomass [cytosol] + 5.3375 protein pool biomass [cytosol] + 0.2212 lipid pool biomass [cytosol] + 0.4835 metabolite pool biomass [cytosol] → 45 H+ [cytosol] + 45 Pi [cytosol] + biomass [cytosol] | several | - | - | -
HMR_10063: Lipid pool for biomass reaction | 0.1155 cholesterol + 0.0115 cholesterol-ester pool + 0.0205 CL pool + 0.5029 PC-LD pool + 0.1905 PE-LD pool + 0.0692 PI pool + 0.019 PS-LD pool + 0.0613 SM pool + 0.0096 PG-CL pool → lipid pool biomass | cytosol | - | - | -
HMR_10064: Small metabolite pool for biomass reaction | 0.0043 (S)-dihydroorotate + 0.0014 2,3-bisphospho-D-glycerate + 0.0022 3-phospho-D-glycerate + 0.0025 3-phosphoserine + 0.0002 acetyl-CoA + 0.0033 ADP + 0.0046 AKG + 0.0404 alanine + 0.0002 AMP + 0.0015 arginine + 0.0012 asparagine + 0.0865 aspartate + 0.0271 ATP + 0.0034 citrate + 0.0234 CoA + 0.0052 CTP + 0.0005 cysteine + 0.0001 dAMP + 0.0002 dCMP + 0.0094 DHAP + 0.0088 fructose-1,6-bisphosphate + 0.0006 fructose-6-phosphate + 0.0028 fumarate + 0.0008 GAP + 0.0002 GDP + 0.0039 glucose-6-phosphate + 0.3694 glutamate + 0.0998 glutamine + 0.0215 glycine + 0.0001 GMP + 0.0179 GSH + 0.0001 GSSG + 0.0039 GTP + 0.0024 histidine + 0.0002 isocitrate + 0.0102 isoleucine + 0.0102 leucine + 0.0029 lysine + 0.0081 malate + 0.0037 methionine + 0.0029 NAD+ + 0.0004 NADH + 0.0002 NADP+ + 0.0004 NADPH + 0.0049 phenylalanine + 0.0102 phenylpyruvate + 0.0071 proline + 0.034 pyruvate + 0.0002 ribose-5-phosphate + 0.0282 serine + 0.0388 threonine + 0.001 tryptophan + 0.0054 tyrosine + 0.0008 UDP + 0.0088 UDP-glucose + 0.0006 UDP-glucuronate + 0.052 UDP-N-acetylglucosamine + 0.0102 UTP + 0.0088 valine → metabolite pool biomass | cytosol | - | - | -
HMR_10065: Cofactors and vitamins pool for biomass reaction | 0.0345 11-cis-retinol [cytosol] + 0.0172 18-hydroxy-all-trans-retinoate [cytosol] + 0.0172 18-hydroxy-all-trans-retinoate [endoplasmic reticulum] + 0.0172 24-oxo-1alpha,23,25-trihydroxyvitamin D3 [cytosol] + 0.0172 24-oxo-1alpha,23,25-trihydroxyvitamin D3 [mitochondria] + 0.0172 25-hydroxyvitamin D3-26,23-lactone [cytosol] + 0.0172 25-hydroxyvitamin D3-26,23-lactone [mitochondria] + 0.0345 3-carboxy-alpha-chromanol [cytosol] + 0.0172 4-hydroxyvitamin A1 [cytosol] + 0.0172 4-hydroxyvitamin A1 [endoplasmic reticulum] + 0.0172 4-OH-13-cis-retinal [cytosol] + 0.0172 4-OH-13-cis-retinal [endoplasmic reticulum] + 0.0172 4-OH-retinal [cytosol] + 0.0172 4-OH-retinal [endoplasmic reticulum] + 0.0345 4-oxo-13-cis-retinoate [endoplasmic reticulum] + 0.0172 4-oxo-9-cis-retinal [cytosol] + 0.0172 4-oxo-9-cis-retinal [endoplasmic reticulum] + 0.0172 4-oxo-9-cis-retinoyl-beta-glucuronide [cytosol] + 0.0172 4-oxo-9-cis-retinoyl-beta-glucuronide [endoplasmic reticulum] + 0.0172 4-oxo-all-trans-retinoate [cytosol] + 0.0172 4-oxo-all-trans-retinoate [endoplasmic reticulum] + 0.0345 4-oxoretinol [cytosol] + 0.0345 5,8-epoxy-13-cis-retinoate [cytosol] + 0.0345 9-cis-retinol [cytosol] + 0.0345 biotin [cytosol] + 0.0345 cobamide-coenzyme [mitochondria] + 0.0345 FADH2 [cytosol] + 0.0345 gamma-CEHC-glucuronide [cytosol] + 0.0345 heme [mitochondria] + 0.0345 L-carnitine [cytosol] + 0.0345 lipoic acid [cytosol] + 0.0345 N-retinylidene-N-retinylethanolamine [cytosol] + 0.0345 pyridoxal-phosphate [cytosol] + 0.0345 riboflavin [cytosol] + 0.0345 tetrahydrobiopterin [cytosol] + 0.0345 THF [cytosol] + 0.0345 thiamin-PP [cytosol] + 0.0345 ubiquinol [mitochondria] → cofactor pool biomass [cytosol] | several | - | - | -